CTP biosynthesis via salvage pathway in Chaetura pelagica

Class: Pyrimidine metabolism. Proteins placed by automatic annotation (unreviewed entries).

Sub-pathway: CTP from cytidine
Step 1 of 3: uridine/cytidine kinase (EC 2.7.1.48). Genes: M959_08676 (A0A093BP66)
  uridine + ATP = UMP + ADP + H(+) [RHEA:16825]
  cytidine + ATP = CMP + ADP + H(+) [RHEA:24674]
Step 1 of 3: uridine/cytidine kinase (EC 2.7.1.48). Genes: M959_07382 (A0A093BNT2)
  cytidine + ATP = CMP + ADP + H(+) [RHEA:24674]
  uridine + ATP = UMP + ADP + H(+) [RHEA:16825]
